Nucleotide Salvage Pathway in Paenibacillus ginsengihumi DSM 21568
Subsystem of EMBL GEMs Paenibacillus ginsengihumi DSM 21568, a genome-scale metabolic model of Paenibacillus ginsengihumi DSM 21568. It holds 95 reactions and 62 genes.
The model file names no subsystems; reactions are grouped by the subsystem or pathway that their identifiers have in BiGG, VMH, KEGG or MetaCyc, so a group may be only a fragment of its pathway.

- AMP + ATP ⇌ 2 ADP in the cytosol. Adenylate kinase (EC 2.7.4.3), encoded by WP_019535611.1.
- AMP + GTP ⇌ ADP + GDP in the cytosol. Adentylate kinase (GTP) (EC 2.7.4.4), encoded by WP_019533400.1.
- ATP → CAMP + Diphosphate in the cytosol. Adenylate cyclase (EC 4.6.1.1), encoded by WP_040741616.1.
- CAMP + H2O → AMP + H+ in the cytosol. 3',5'-cyclic-nucleotide phosphodiesterase (EC 3.1.4.53), encoded by WP_019535938.1.
- ATP + H+ + H2O → ITP + Ammonium in the cytosol. ATP amine hydrolysis (spontaneous) (EC 3.5.4.18), spontaneous (no gene).
- H2O + ITP → H+ + IDP + Phosphate in the cytosol. Nucleoside-triphosphatase (ITP) (EC 3.6.1.5), encoded by WP_019533659.1.
- H2O + ITP → H+ + IMP + Diphosphate in the cytosol. Nucleoside triphosphate pyrophosphorylase (itp) (EC 3.6.1.8), encoded by WP_019536413.1.
- H2O + IMP → Inosine + Phosphate in the cytosol. 5'-nucleotidase (IMP) (EC 3.1.3.5), encoded by WP_019534720.1.
- H2O + Inosine → Hypoxanthine + D-Ribose in the cytosol. Inosine hydrolase (EC 3.2.2.8), encoded by WP_019535746.1.
- H2O + Hypoxanthine + NAD+ → H+ + NADH + Xanthine in the cytosol. Hypoxanthine dehydrogenase (EC 1.17.1.4), encoded by WP_019535267.1 or WP_019536670.1 or WP_019536671.1 or WP_019536672.1 or WP_019536673.1.
- Phosphate + Xanthosine ⇌ Alpha-D-Ribose 1-phosphate + Xanthine in the cytosol. Purine-nucleoside phosphorylase (Xanthosine) (EC 2.4.2.1), encoded by WP_019536690.1.
- Adenosine + Phosphate ⇌ Adenine + Alpha-D-Ribose 1-phosphate in the cytosol. Purine-nucleoside phosphorylase (Adenosine) (EC 2.4.2.1), encoded by WP_019536690.1 or WP_019536691.1.
- Adenine + H+ + H2O → Hypoxanthine + Ammonium in the cytosol. Adenine deaminase (EC 3.5.4.2), encoded by WP_019535742.1.
- Hypoxanthine + 5-Phospho-alpha-D-ribose 1-diphosphate → IMP + Diphosphate in the cytosol. Hypoxanthine phosphoribosyltransferase (Hypoxanthine) (EC 2.4.2.8), encoded by WP_019536394.1.
- Inosine + Phosphate ⇌ Hypoxanthine + Alpha-D-Ribose 1-phosphate in the cytosol. Purine-nucleoside phosphorylase (Inosine) (EC 2.4.2.15), encoded by WP_019536690.1 or WP_019536691.1.
- Deoxyinosine + Phosphate ⇌ 2-Deoxy-D-ribose 1-phosphate + Hypoxanthine in the cytosol. Purine-nucleoside phosphorylase (Deoxyinosine) (EC 2.4.2.4), encoded by WP_019536690.1.
- Deoxyuridine + Phosphate ⇌ 2-Deoxy-D-ribose 1-phosphate + Uracil in the cytosol. Deoxyuridine phosphorylase (EC 2.4.2.4), encoded by WP_019536690.1 or WP_019536693.1.
- Deoxyadenosine + Phosphate ⇌ 2-Deoxy-D-ribose 1-phosphate + Adenine in the cytosol. Purine-nucleoside phosphorylase (Deoxyadenosine) (EC 2.4.2.1), encoded by WP_019536690.1 or WP_019536691.1.
- Deoxyguanosine + Phosphate ⇌ 2-Deoxy-D-ribose 1-phosphate + Guanine in the cytosol. Purine-nucleoside phosphorylase (Deoxyguanosine) (EC 2.4.2.4), encoded by WP_019536690.1 or WP_019536691.1.
- Phosphate + Thymidine ⇌ 2-Deoxy-D-ribose 1-phosphate + Thymine in the cytosol. Thymidine phosphorylase (EC 2.4.2.4), encoded by WP_019536693.1.
- Guanine + H+ + H2O → Ammonium + Xanthine in the cytosol. Guanine deaminase (EC 3.5.4.3), encoded by WP_019536674.1.
- H2O + NAD+ + Xanthine → H+ + NADH + Urate in the cytosol. Xanthine dehydrogenase (EC 1.17.1.4), encoded by WP_019535267.1 or WP_019536670.1 or WP_019536671.1 or WP_019536672.1 or WP_019536673.1.
- 5-Phospho-alpha-D-ribose 1-diphosphate + Xanthine → Diphosphate + Xanthosine 5'-phosphate in the cytosol. Xanthine phosphoribosyltransferase (EC 2.4.2.8), encoded by WP_019533862.1 or WP_019534978.1.
- H2O + Xanthosine 5'-phosphate → Phosphate + Xanthosine in the cytosol. 5'-nucleotidase (XMP) (EC 3.1.3.5), encoded by WP_019534720.1.
- H2O + Xanthosine → D-Ribose + Xanthine in the cytosol. Xanthosine hydrolase (EC 3.2.2.1), encoded by WP_019535746.1.
- Guanine + 5-Phospho-alpha-D-ribose 1-diphosphate → GMP + Diphosphate in the cytosol. Guanine phosphoribosyltransferase (EC 2.4.2.8), encoded by WP_019536394.1 or WP_026326383.1.
- ATP + GMP ⇌ ADP + GDP in the cytosol. Guanylate kinase (GMP:ATP) (EC 2.7.4.8), encoded by WP_019533400.1 or WP_019533649.1.
- GMP + H2O → Guanosine + Phosphate in the cytosol. 5'-nucleotidase (GMP) (EC 3.1.3.5), encoded by WP_019534720.1.
- Guanosine + Phosphate ⇌ Guanine + Alpha-D-Ribose 1-phosphate in the cytosol. Purine-nucleoside phosphorylase (Guanosine) (EC 2.4.2.15), encoded by WP_019536690.1 or WP_019536691.1.
- Phosphate + Uridine ⇌ Alpha-D-Ribose 1-phosphate + Uracil in the cytosol. Pyrimidine-nucleoside phosphorylase (uracil) (EC 2.4.2.3), encoded by WP_019533374.1 or WP_019536693.1.
- 5,6-dihydrouracil + NAD+ ⇌ H+ + NADH + Uracil in the cytosol. Dihydrouracil dehydrogenase (NAD) (EC 1.3.1.1), no gene assigned.
- H+ + NADH + O2 + Uracil → NAD+ + Ureidoacrylate peracid in the cytosol. Pyrimidine oxygenase, no gene assigned.
- H2O + Ureidoacrylate peracid → Carbamate + H+ + Peroxyaminoacrylate in the cytosol. Peroxyureidoacrylate hydrolase (EC 3.5.1.110), encoded by WP_019537429.1.
- Carbamate + 2 H+ → CO2 + Ammonium in the cytosol. Carbamate deaminase (EC 4.2.1.104), spontaneous (no gene).
- NADH + Peroxyaminoacrylate → 3-Aminoacrylate + H2O + NAD+ in the cytosol. Peroxyaminoacrylate reductase, encoded by WP_019536490.1.
- 3-Aminoacrylate + H+ + H2O → Malonate semialdehyde + Ammonium in the cytosol. 3-aminoacrylate hydrolase (EC 3.5.1.-), encoded by WP_083935396.1.
- 5-Phospho-alpha-D-ribose 1-diphosphate + Uracil → Diphosphate + UMP in the cytosol. Uracil phosphoribosyltransferase (EC 2.4.2.9), encoded by WP_019533097.1 or WP_019535632.1.
- H2O + UMP → Phosphate + Uridine in the cytosol. 5'-nucleotidase (UMP) (EC 3.1.3.5), encoded by WP_019534146.1 or WP_019534720.1 or WP_019537452.1 or WP_026326505.1 or WP_083935451.1.
- ATP + UMP ⇌ ADP + UDP in the cytosol. UMP kinase (EC 2.7.4.4), encoded by WP_019532567.1 or WP_019534083.1.
- Adenine + 5-Phospho-alpha-D-ribose 1-diphosphate → AMP + Diphosphate in the cytosol. Adenine phosphoribosyltransferase (EC 2.4.2.8), encoded by WP_026326383.1.
- Cytosine + H+ + H2O → Ammonium + Uracil in the cytosol. Cytosine deaminase (EC 3.5.4.1), encoded by WP_019536664.1.
- ATP + CMP ⇌ ADP + CDP in the cytosol. Cytidylate kinase (CMP) (EC 2.7.4.25), encoded by WP_019534083.1.
- ATP + CDP ⇌ ADP + CTP in the cytosol. Nucleoside-diphosphate kinase (ATP:CDP) (EC 2.7.4.6), encoded by WP_019534060.1 or WP_026326346.1.
- CTP + H2O → CDP + H+ + Phosphate in the cytosol. Nucleoside-triphosphatase (CTP) (EC 3.6.1.5), encoded by WP_019533659.1.
- CDP + Reduced thioredoxin → DCDP + H2O + Oxidized thioredoxin in the cytosol. Ribonucleoside-diphosphate reductase (CDP) (EC 1.17.4.1), encoded by WP_019535480.1 or WP_019537008.1.
- ATP + DCMP ⇌ ADP + DCDP in the cytosol. Cytidylate kinase (dCMP) (EC 2.7.4.25), encoded by WP_019534083.1.
- ATP + DCDP ⇌ ADP + DCTP in the cytosol. Nucleoside-diphosphate kinase (ATP:dCDP) (EC 2.7.4.6), encoded by WP_019534060.1 or WP_026326346.1.
- DCTP + H2O → DCMP + H+ + Diphosphate in the cytosol. Nucleoside triphosphate pyrophosphorylase (dctp) (EC 3.6.1.65), encoded by WP_019532727.1 or WP_019534800.1 or WP_019536413.1.
- DCMP + H2O → Deoxycytidine + Phosphate in the cytosol. 5'-nucleotidase (dCMP) (EC 3.1.3.89), encoded by WP_019534536.1 or WP_019534720.1.
- Deoxycytidine + H+ + H2O → Deoxyuridine + Ammonium in the cytosol. Deoxycytidine deaminase (EC 3.5.4.5), encoded by WP_019533008.1.
- ATP + Deoxyuridine → ADP + DUMP + H+ in the cytosol. Deoxyuridine kinase (ATP:Deoxyuridine) (EC 2.7.1.21), encoded by WP_019534722.1.
- DUMP + H2O → Deoxyuridine + Phosphate in the cytosol. 5'-nucleotidase (dUMP) (EC 3.1.3.89), encoded by WP_019534146.1 or WP_019534536.1 or WP_019534720.1 or WP_019537452.1 or WP_026326505.1 or WP_083935451.1.
- DUMP + 5,10-Methylenetetrahydrofolate → 7,8-Dihydrofolate + DTMP in the cytosol. Thymidylate synthase (EC 2.1.1.45), encoded by WP_019537135.1.
- ATP + DTMP ⇌ ADP + DTDP in the cytosol. DTMP kinase (EC 2.7.4.9), encoded by WP_083935567.1.
- ATP + DTDP ⇌ ADP + DTTP in the cytosol. Nucleoside-diphosphate kinase (ATP:dTDP) (EC 2.7.4.6), encoded by WP_019534060.1 or WP_026326346.1.
- DTTP + H2O → DTMP + H+ + Diphosphate in the cytosol. Nucleoside triphosphate pyrophosphorylase (dttp) (EC 3.6.1.19), encoded by WP_019536413.1.
- DTMP + H2O → Phosphate + Thymidine in the cytosol. 5'-nucleotidase (dTMP) (EC 3.1.3.89), encoded by WP_019534146.1 or WP_019534536.1 or WP_019534720.1 or WP_019537452.1 or WP_026326505.1 or WP_083935451.1.
- ATP + Thymidine → ADP + DTMP + H+ in the cytosol. Thymidine kinase (ATP:thymidine) (EC 2.7.1.21), encoded by WP_019534722.1.
- ATP + DUMP ⇌ ADP + DUDP in the cytosol. Uridylate kinase (dUMP) (EC 2.7.4.9), encoded by WP_019532567.1 or WP_019534083.1 or WP_083935567.1.
- ATP + DUDP ⇌ ADP + DUTP in the cytosol. Nucleoside-diphosphate kinase (ATP:dUDP) (EC 2.7.4.6), encoded by WP_019534060.1 or WP_026326346.1.
- DUTP + H2O → DUMP + H+ + Diphosphate in the cytosol. DUTP diphosphatase (EC 3.6.1.23), encoded by WP_040740613.1.
- CTP + H2O → CMP + H+ + Diphosphate in the cytosol. Nucleoside triphosphate pyrophosphorylase (ctp) (EC 3.6.1.8), encoded by WP_019532727.1 or WP_019534800.1 or WP_019536413.1.
- CTP + Reduced thioredoxin → DCTP + H2O + Oxidized thioredoxin in the cytosol. Ribonucleoside triphosphate reductase  CTP (EC 1.17.4.2), encoded by WP_019534600.1 or WP_019536422.1.
- 2 GTP → 2 Diphosphate + Cyclic diguanosine monophosphate in the cytosol. Diguanylate cyclase, encoded by WP_019533916.1 or WP_019534971.1 or WP_019535384.1 or WP_019535447.1 or WP_019535753.1 or WP_019536242.1.
- GTP + H+ + H2O → Ammonium + XTP in the cytosol. GTP amine hydrolysis (spontaneous), spontaneous (no gene).
- H2O + XTP → H+ + Diphosphate + Xanthosine 5'-phosphate in the cytosol. Nucleoside triphosphate pyrophosphorylase (xtp) (EC 3.6.1.66), encoded by WP_019532777.1.
- H2O + 5-Phosphoguanylyl(3->5)guanosine → 2 GMP + H+ in the cytosol. Linear diguanylate phosphodiesterase, no gene assigned.
- ATP + GDP ⇌ ADP + GTP in the cytosol. Nucleoside-diphosphate kinase (ATP:GDP) (EC 2.7.4.6), encoded by WP_019534060.1 or WP_026326346.1.
- ATP + UDP ⇌ ADP + UTP in the cytosol. Nucleoside-diphosphate kinase (ATP:UDP) (EC 2.7.4.6), encoded by WP_019534060.1 or WP_026326346.1.
- H2O + UTP → H+ + Diphosphate + UMP in the cytosol. Nucleoside triphosphate pyrophosphorylase (utp) (EC 3.6.1.8), encoded by WP_019536413.1.
- Reduced thioredoxin + UTP → DUTP + H2O + Oxidized thioredoxin in the cytosol. Ribonucleoside triphosphate reductase  UTP (EC 1.17.4.2), encoded by WP_019534600.1 or WP_019536422.1.
- ATP + H+ + Nicotinate D-ribonucleotide ⇌ Deamino-NAD+ + Diphosphate in the cytosol. Nicotinate-nucleotide adenylyltransferase (EC 2.7.7.18), encoded by WP_019536060.1.
- CMP + H2O → Cytidine + Phosphate in the cytosol. 5'-nucleotidase (CMP) (EC 3.1.3.91), encoded by WP_019534720.1.
- Cytidine + H+ + H2O → Ammonium + Uridine in the cytosol. Cytidine deaminase (EC 3.5.4.5), encoded by WP_019533008.1.
- AMP + H2O → Adenosine + Phosphate in the cytosol. 5'-nucleotidase (AMP) (EC 3.1.3.5), encoded by WP_019534720.1.
- GTP + H2O → GDP + H+ + Phosphate in the cytosol. Nucleoside-triphosphatase (GTP) (EC 3.6.5.6), encoded by WP_019533659.1.
- GTP + H2O → GMP + H+ + Diphosphate in the cytosol. Nucleoside triphosphate pyrophosphorylase (gtp) (EC 3.6.1.8), encoded by WP_019536413.1 or WP_026326922.1.
- ATP + H2O → AMP + H+ + Diphosphate in the cytosol. Nucleoside triphosphate pyrophosphorylase (atp) (EC 3.6.1.8), encoded by WP_019536413.1.
- ADP + Reduced thioredoxin → DADP + H2O + Oxidized thioredoxin in the cytosol. Ribonucleoside-diphosphate reductase (ADP) (EC 1.17.4.1), encoded by WP_019535480.1 or WP_019537008.1.
- ATP + DAMP ⇌ ADP + DADP in the cytosol. Deoxyadenylate kinase (EC 2.7.4.3), encoded by WP_019534028.1 or WP_019535611.1.
- ATP + DADP ⇌ ADP + DATP in the cytosol. Nucleoside-diphosphate kinase (ATP:dADP) (EC 2.7.4.6), encoded by WP_019534060.1 or WP_026326346.1.
- DATP + H+ + H2O → DITP + Ammonium in the cytosol. DATP amine hydrolysis (spontaneous), spontaneous (no gene).
- DITP + H2O → DIMP + H+ + Diphosphate in the cytosol. Nucleoside triphosphate pyrophosphorylase (ditp) (EC 3.6.1.66), encoded by WP_019532777.1 or WP_019536413.1.
- DIMP + H2O → Deoxyinosine + Phosphate in the cytosol. 5'-nucleotidase (dIMP), encoded by WP_019534536.1.
- DATP + H2O → DAMP + H+ + Diphosphate in the cytosol. Nucleoside triphosphate pyrophosphorylase (datp) (EC 3.6.1.19), encoded by WP_019535505.1 or WP_019536413.1.
- DAMP + H2O → Deoxyadenosine + Phosphate in the cytosol. 5'-nucleotidase (dAMP) (EC 3.1.3.89), encoded by WP_019534536.1 or WP_019534720.1.
- GDP + Reduced thioredoxin → DGDP + H2O + Oxidized thioredoxin in the cytosol. Ribonucleoside-diphosphate reductase (GDP) (EC 1.17.4.1), encoded by WP_019535480.1 or WP_019537008.1.
- ATP + DGMP ⇌ ADP + DGDP in the cytosol. Deoxyguanylate kinase (dGMP:ATP) (EC 2.7.4.8), encoded by WP_019533400.1 or WP_019533649.1.
- ATP + DGDP ⇌ ADP + DGTP in the cytosol. Nucleoside-diphosphate kinase (ATP:dGDP) (EC 2.7.4.6), encoded by WP_019534060.1 or WP_026326346.1.
- DGTP + H2O → DGMP + H+ + Diphosphate in the cytosol. Nucleoside triphosphate pyrophosphorylase (dgtp) (EC 3.6.1.19), encoded by WP_019536413.1 or WP_026326922.1.
- DGMP + H2O → Deoxyguanosine + Phosphate in the cytosol. 5'-nucleotidase (dGMP) (EC 3.1.3.89), encoded by WP_019534536.1 or WP_019534720.1.
- DGTP + H2O → Deoxyguanosine + Inorganic triphosphate in the cytosol. Nucleoside triphosphate tripolyhydrolase (EC 3.1.5.1), encoded by WP_019535111.1.
- Reduced thioredoxin + UDP → DUDP + H2O + Oxidized thioredoxin in the cytosol. Ribonucleoside-diphosphate reductase (UDP) (EC 1.17.4.1), encoded by WP_019535480.1 or WP_019537008.1.
- ATP + Reduced thioredoxin → DATP + H2O + Oxidized thioredoxin in the cytosol. Ribonucleoside triphosphate reductase  ATP (EC 1.17.4.2), encoded by WP_019534600.1 or WP_019536422.1.
- GTP + Reduced thioredoxin → DGTP + H2O + Oxidized thioredoxin in the cytosol. Ribonucleoside triphosphate reductase  GTP (EC 1.17.4.2), encoded by WP_019534600.1 or WP_019536422.1.

Genes: WP_083935396.1, WP_019535742.1, WP_019535611.1, WP_019533400.1, WP_040741616.1, WP_026326383.1, WP_019536664.1, WP_019533008.1, WP_019534083.1, WP_019534028.1, WP_019533649.1, WP_019533916.1, WP_019534971.1, WP_019535384.1, WP_019535447.1, WP_019535753.1, WP_019536242.1, WP_083935567.1, WP_019534722.1, WP_019536690.1, WP_019536693.1, WP_040740613.1, WP_019536674.1, WP_019536394.1, WP_019535267.1, WP_019536670.1, WP_019536671.1, WP_019536672.1, WP_019536673.1, WP_019535746.1, WP_019534060.1, WP_026326346.1, WP_019536060.1, WP_019534146.1, WP_019534536.1, WP_019534720.1, WP_019537452.1, WP_026326505.1, WP_083935451.1, WP_019533659.1, WP_019536413.1, WP_026326922.1, WP_019532777.1, WP_019532727.1, WP_019534800.1, WP_019535505.1, WP_019535111.1, WP_019535938.1, WP_019536490.1, WP_019536691.1, WP_019533374.1, WP_019535480.1, WP_019537008.1, WP_019534600.1, WP_019536422.1, WP_019537135.1, WP_019532567.1, WP_019533097.1, WP_019535632.1, WP_019537429.1, WP_019533862.1, WP_019534978.1